Organism: Serinicoccus hydrothermalis. Proteins placed by automatic annotation (unreviewed entries).

Sub-pathway: AMP from IMP
Step 1 of 2: adenylosuccinate synthase (EC 6.3.4.4). Genes: purA (SGUI_1536, A0A1B1NBY3)
  IMP + L-aspartate + GTP = N(6)-(1,2-dicarboxyethyl)-AMP + GDP + phosphate + 2 H(+) [RHEA:15753]
Step 2 of 2: adenylosuccinate lyase (EC 4.3.2.2). Genes: SGUI_1649 (A0A1B1NCE9)
  N(6)-(1,2-dicarboxyethyl)-AMP = fumarate + AMP [RHEA:16853]
  (2S)-2-[5-amino-1-(5-phospho-beta-D-ribosyl)imidazole-4-carboxamido]succinate = 5-amino-1-(5-phospho-beta-D-ribosyl)imidazole-4-carboxamide + fumarate [RHEA:23920]

Pathway: AMP biosynthesis via de novo pathway (purine metabolism) in Serinicoccus hydrothermalis.
